# Cell cycle organisation > mitosis and meiosis > sister chromatid separation > spindle assembly checkpoint machinery > checkpoint protein (MAD3/BUBR1)

Organism: Schrenkiella parvula
Source: MapMan bin assignment (PLAZA 5.0)

Genes assigned to this bin (2):
- Sp4g15900
- Sp6g37340

Identifier: 13.3.4.5.5
Parent bin: Cell cycle organisation > mitosis and meiosis > sister chromatid separation > spindle assembly checkpoint machinery
